Glycosaminoglycan metabolism

Organism: Mus musculus
Source: Reactome R-MMU-1630316; GO: glycosaminoglycan metabolic process (GO:0030203)

Inferred computationally, by protein orthology, from the curated human pathway; names of forms and residue numbers follow that pathway's proteins.

Parent pathway: Carbohydrate metabolism
Contains the pathways:
- Chondroitin sulfate/dermatan sulfate metabolism
- Hyaluronan metabolism
- Keratan sulfate/keratin metabolism
- Glycosaminoglycan-protein linkage region biosynthesis
- Heparan sulfate/heparin (HS-GAG) metabolism
- Transport and metabolism of PAPS

PMID: 18201392, 820626

Members (sub-pathways included) (132): Abcc5, Acan, Agrn, Arsb, B3galt6, B3gat1, B3gat2, B3gat3, B3gnt2, B3gnt3, B3gnt4, B3gnt7, B4galt1, B4galt2, B4galt3, B4galt4, B4galt5, B4galt6, B4galt7, B4gat1, Bcan, Bgn, Cd44, Cemip, Chp1, Chpf, Chpf2, Chst1, Chst11, Chst12, Chst13, Chst14, Chst15, Chst2, Chst3, Chst5, Chst7, Chst9, Chsy1, Chsy3, Csgalnact1, Csgalnact2, Cspg4, Cspg5, Ctsl, Dcn, Dse, Dsel, Ext1, Ext2, Extl2, Extl3, Fam20b, Fmod, Galns, Glb1, Glb1l, Glb1l2, Glb1l3, Gns, Gpc1, Gpc2, Gpc3, Gpc4, Gpc5, Gpc6, Gusb, Has1, Has2, Has3, Hexa, Hexb, Hmmr, Hpse, Hpse2, Hs2st1, Hs3st1, Hs3st2, Hs3st3a1, Hs3st3b1, Hs3st4, Hs3st5, Hs3st6, Hs6st1, Hs6st2, Hs6st3, Hyal1, Hyal2, Hyal3, Hyal4, Hyal5, Ids, Idua, Kera, Lum, Lyve1, Naglu, Ncan, Ndst1, Ndst2, Ndst3, Ndst4, Ogn, Omd, Papss1, Papss2, Prelp, Pxylp1, Sdc1, Sdc2, Sdc3, Sdc4, Sgsh, Slc17a5, Slc26a1, Slc26a11, Slc26a2, Slc35b2, Slc35b3, Slc35d2, Slc9a1, St3gal1, St3gal2, St3gal3, St3gal4, St3gal6, Stab2, Ust, Uxs1, Vcan, Xylt1, Xylt2